# Purine metabolism - Psychrobacter arcticus
KEGG pathway par00230
Organism: Psychrobacter arcticus (Prokaryotes > Bacteria > other Gammaproteobacteria > Psychrobacter)
Projected from a reference pathway through KEGG orthologs, so not all of it need apply to this organism.
Class: Metabolism > Nucleotide metabolism

De novo purine biosynthesis, PRPP + glutamine => IMP (module M00048, complete in this genome):
1) 5-Phospho-alpha-D-ribose 1-diphosphate + L-Glutamine => 5-Phosphoribosylamine. 5-Phosphoribosylamine + Diphosphate + L-Glutamate <=> L-Glutamine + 5-Phospho-alpha-D-ribose 1-diphosphate + H2O (R01072, EC 2.4.2.14). Catalysed by amidophosphoribosyltransferase: purF (Psyc_1282).
2) 5-Phosphoribosylamine => 5'-Phosphoribosylglycinamide. ATP + 5-Phosphoribosylamine + Glycine <=> ADP + Orthophosphate + 5'-Phosphoribosylglycinamide (R04144, EC 6.3.4.13). Catalysed by phosphoribosylamine---glycine ligase: purD (Psyc_1061).
3) 5'-Phosphoribosylglycinamide => 5'-Phosphoribosyl-N-formylglycinamide. 10-Formyltetrahydrofolate + 5'-Phosphoribosylglycinamide <=> Tetrahydrofolate + 5'-Phosphoribosyl-N-formylglycinamide (R04325, EC 2.1.2.2). Catalysed by phosphoribosylglycinamide formyltransferase 1: purN (Psyc_1625).
4) 5'-Phosphoribosyl-N-formylglycinamide => 2-(Formamido)-N1-(5'-phosphoribosyl)acetamidine. ATP + 5'-Phosphoribosyl-N-formylglycinamide + L-Glutamine + H2O <=> ADP + Orthophosphate + 2-(Formamido)-N1-(5'-phosphoribosyl)acetamidine + L-Glutamate (R04463, EC 6.3.5.3). Catalysed by phosphoribosylformylglycinamidine synthase: purL (Psyc_0187).
5) 2-(Formamido)-N1-(5'-phosphoribosyl)acetamidine => Aminoimidazole ribotide. ATP + 2-(Formamido)-N1-(5'-phosphoribosyl)acetamidine <=> ADP + Orthophosphate + Aminoimidazole ribotide (R04208, EC 6.3.3.1). Catalysed by phosphoribosylformylglycinamidine cyclo-ligase: purM (Psyc_1624).
6) Aminoimidazole ribotide => 5-Carboxyamino-1-(5-phospho-D-ribosyl)imidazole. ATP + Aminoimidazole ribotide + HCO3- <=> ADP + Orthophosphate + 5-Carboxyamino-1-(5-phospho-D-ribosyl)imidazole (R07404, EC 6.3.4.18). Catalysed by 5-(carboxyamino)imidazole ribonucleotide synthase: purK (Psyc_0275).
7) 5-Carboxyamino-1-(5-phospho-D-ribosyl)imidazole <=> 1-(5-Phospho-D-ribosyl)-5-amino-4-imidazolecarboxylate (R07405, EC 5.4.99.18). Catalysed by 5-(carboxyamino)imidazole ribonucleotide mutase: purE (Psyc_0276).
8) 1-(5-Phospho-D-ribosyl)-5-amino-4-imidazolecarboxylate <=> 1-(5'-Phosphoribosyl)-5-amino-4-(N-succinocarboxamide)-imidazole. ATP + 1-(5-Phospho-D-ribosyl)-5-amino-4-imidazolecarboxylate + L-Aspartate <=> ADP + Orthophosphate + 1-(5'-Phosphoribosyl)-5-amino-4-(N-succinocarboxamide)-imidazole (R04591, EC 6.3.2.6). Catalysed by phosphoribosylaminoimidazole-succinocarboxamide synthase: purC (Psyc_0150).
9) 1-(5'-Phosphoribosyl)-5-amino-4-(N-succinocarboxamide)-imidazole <=> 1-(5'-Phosphoribosyl)-5-amino-4-imidazolecarboxamide. 1-(5'-Phosphoribosyl)-5-amino-4-(N-succinocarboxamide)-imidazole <=> Fumarate + 1-(5'-Phosphoribosyl)-5-amino-4-imidazolecarboxamide (R04559, EC 4.3.2.2). Catalysed by adenylosuccinate lyase: purB (Psyc_1245).
10) 1-(5'-Phosphoribosyl)-5-amino-4-imidazolecarboxamide => 1-(5'-Phosphoribosyl)-5-formamido-4-imidazolecarboxamide. 10-Formyltetrahydrofolate + 1-(5'-Phosphoribosyl)-5-amino-4-imidazolecarboxamide <=> Tetrahydrofolate + 1-(5'-Phosphoribosyl)-5-formamido-4-imidazolecarboxamide (R04560, EC 2.1.2.3). Catalysed by phosphoribosylaminoimidazolecarboxamide formyltransferase / IMP cyclohydrolase: purH (Psyc_1472).
11) 1-(5'-Phosphoribosyl)-5-formamido-4-imidazolecarboxamide <=> IMP. IMP + H2O <=> 1-(5'-Phosphoribosyl)-5-formamido-4-imidazolecarboxamide (R01127, EC 3.5.4.10). Catalysed by phosphoribosylaminoimidazolecarboxamide formyltransferase / IMP cyclohydrolase: purH.

Guanine ribonucleotide biosynthesis, IMP => GDP,GTP (module M00050, complete in this genome):
1) IMP => Xanthosine 5'-phosphate. IMP + NAD+ + H2O <=> Xanthosine 5'-phosphate + NADH + H+ (R01130, EC 1.1.1.205). Catalysed by IMP dehydrogenase: guaB (Psyc_1360).
2) Xanthosine 5'-phosphate => GMP. ATP + Xanthosine 5'-phosphate + Ammonia <=> AMP + Diphosphate + GMP (R01230, EC 6.3.5.2). Catalysed by GMP synthase (glutamine-hydrolysing): guaA (Psyc_0009). Alternatively: ATP + Xanthosine 5'-phosphate + L-Glutamine + H2O <=> AMP + Diphosphate + GMP + L-Glutamate (R01231, EC 6.3.5.2). Catalysed by GMP synthase (glutamine-hydrolysing): guaA.
3) GMP <=> GDP. ATP + GMP <=> ADP + GDP (R00332, EC 2.7.4.8). Catalysed by guanylate kinase: gmk (Psyc_1723).
4) GDP <=> GTP. ATP + GDP <=> ADP + GTP (R00330, EC 2.7.4.6). Catalysed by nucleoside-diphosphate kinase: ndk (Psyc_0678).

Adenine ribonucleotide biosynthesis, IMP => ADP,ATP (module M00049, complete in this genome):
1) IMP => N6-(1,2-Dicarboxyethyl)-AMP. GTP + IMP + L-Aspartate <=> GDP + Orthophosphate + N6-(1,2-Dicarboxyethyl)-AMP (R01135, EC 6.3.4.4). Catalysed by adenylosuccinate synthase: purA (Psyc_0677).
2) N6-(1,2-Dicarboxyethyl)-AMP => AMP. N6-(1,2-Dicarboxyethyl)-AMP <=> Fumarate + AMP (R01083, EC 4.3.2.2). Catalysed by adenylosuccinate lyase: purB.
3) AMP <=> ADP. ATP + AMP <=> 2 ADP (R00127, EC 2.7.4.3). Catalysed by adenylate kinase: adk (Psyc_1557).
4) ADP <=> ATP. ATP + NDP <=> ADP + Nucleoside triphosphate (R00331, EC 2.7.4.6). Catalysed by nucleoside-diphosphate kinase: ndk.

Deoxyribonucleotide biosynthesis, ADP/GDP/CDP/UDP => dATP/dGTP/dCTP/dUTP (module M00053, complete in this genome):
1) ADP => dADP. dADP + Thioredoxin disulfide + H2O <=> Thioredoxin + ADP (R02017, EC 1.17.4.1). Catalysed by ribonucleoside-diphosphate reductase alpha chain: nrdA (Psyc_1263); ribonucleoside-diphosphate reductase beta chain: nrdB (Psyc_1268).
2) dADP <=> dATP. ATP + dADP <=> ADP + dATP (R01137, EC 2.7.4.6). Catalysed by nucleoside-diphosphate kinase: ndk.
3) New starting compound: GDP => dGDP. dGDP + Thioredoxin disulfide + H2O <=> GDP + Thioredoxin (R02019, EC 1.17.4.1). Catalysed by ribonucleoside-diphosphate reductase alpha chain: nrdA; ribonucleoside-diphosphate reductase beta chain: nrdB.
4) dGDP <=> dGTP. ATP + dGDP <=> ADP + dGTP (R01857, EC 2.7.4.6). Catalysed by nucleoside-diphosphate kinase: ndk.
5) New starting compound: CDP => dCDP. dCDP + Thioredoxin disulfide + H2O <=> Thioredoxin + CDP (R02024, EC 1.17.4.1). Catalysed by ribonucleoside-diphosphate reductase alpha chain: nrdA; ribonucleoside-diphosphate reductase beta chain: nrdB.
6) dCDP => dCTP. ATP + dCDP <=> ADP + dCTP (R02326, EC 2.7.4.6). Catalysed by nucleoside-diphosphate kinase: ndk.
7) New starting compound: UDP => dUDP. dUDP + Thioredoxin disulfide + H2O <=> Thioredoxin + UDP (R02018, EC 1.17.4.1). Catalysed by ribonucleoside-diphosphate reductase alpha chain: nrdA; ribonucleoside-diphosphate reductase beta chain: nrdB.
8) dUDP => dUTP. ATP + dUDP <=> ADP + dUTP (R02331, EC 2.7.4.6). Catalysed by nucleoside-diphosphate kinase: ndk.

Adenine ribonucleotide degradation, AMP => Urate (module M00958, partly present):
1) AMP => IMP. Reaction R00181. No gene is listed for this step.
2) IMP => Inosine. IMP + H2O <=> Inosine + Orthophosphate (R01126, EC 3.1.3.5). Catalysed by 5'-nucleotidase: Psyc_1962; 5'/3'-nucleotidase: Psyc_0689.
3) From the substrate of step 1: AMP => Adenosine. AMP + H2O <=> Adenosine + Orthophosphate (R00183, EC 3.1.3.5). Catalysed by 5'-nucleotidase: Psyc_1962; 5'/3'-nucleotidase: Psyc_0689.
4) Adenosine => Inosine. Adenosine + H2O <=> Inosine + Ammonia (R01560, EC 3.5.4.4). Catalysed by purine-nucleoside/S-methyl-5'-thioadenosine phosphorylase / adenosine deaminase: Psyc_1256.
5) Inosine <=> Hypoxanthine. Inosine + Orthophosphate <=> Hypoxanthine + alpha-D-Ribose 1-phosphate (R01863, EC 2.4.2.1). Catalysed by purine-nucleoside/S-methyl-5'-thioadenosine phosphorylase / adenosine deaminase: Psyc_1256; purine/pyrimidine-nucleoside phosphorylase: Psyc_0059, Psyc_0820.
6) Hypoxanthine => Xanthine. Reaction R01768 or R01769. No gene is listed for this step.
7) Xanthine => Urate. Reaction R02103 or R02107. No gene is listed for this step.

Guanine ribonucleotide degradation, GMP => Urate (module M00959, partly present):
1) GMP => Guanosine. GMP + H2O <=> Guanosine + Orthophosphate (R01227, EC 3.1.3.5). Catalysed by 5'-nucleotidase: Psyc_1962; 5'/3'-nucleotidase: Psyc_0689.
2) Guanosine <=> Guanine. Guanosine + Orthophosphate <=> Guanine + alpha-D-Ribose 1-phosphate (R02147, EC 2.4.2.1). Catalysed by purine-nucleoside/S-methyl-5'-thioadenosine phosphorylase / adenosine deaminase: Psyc_1256; purine/pyrimidine-nucleoside phosphorylase: Psyc_0059, Psyc_0820.
3) Guanine => Xanthine. Reaction R01676. No gene is listed for this step.
4) Xanthine => Urate. Reaction R02103 or R02107. No gene is listed for this step.

Further reactions:
- D-Ribose 5-phosphate => 5-Phospho-alpha-D-ribose 1-diphosphate. ATP + D-Ribose 5-phosphate <=> AMP + 5-Phospho-alpha-D-ribose 1-diphosphate (R01049, EC 2.7.6.1). Catalysed by ribose-phosphate pyrophosphokinase: prsA (Psyc_0172).
- 1-(5'-Phosphoribosyl)-5-amino-4-imidazolecarboxamide <=> 5-Amino-4-imidazolecarboxyamide. 1-(5'-Phosphoribosyl)-5-amino-4-imidazolecarboxamide + Diphosphate <=> 5-Amino-4-imidazolecarboxyamide + 5-Phospho-alpha-D-ribose 1-diphosphate (R04378, EC 2.4.2.7). Catalysed by adenine phosphoribosyltransferase: apt (Psyc_1189).
- Hypoxanthine => IMP. IMP + Diphosphate <=> Hypoxanthine + 5-Phospho-alpha-D-ribose 1-diphosphate (R01132, EC 2.4.2.8). Catalysed by hypoxanthine phosphoribosyltransferase: hpt (Psyc_1125).
- dAMP <=> dADP. ATP + dAMP <=> ADP + dADP (R01547, EC 2.7.4.3). Catalysed by adenylate kinase: adk.
- dAMP <=> Deoxyadenosine. dAMP + H2O <=> Deoxyadenosine + Orthophosphate (R02088, EC 3.1.3.5). Catalysed by 5'-nucleotidase: Psyc_1962; 5'/3'-nucleotidase: Psyc_0689.
- AMP <=> Adenine. AMP + Diphosphate <=> Adenine + 5-Phospho-alpha-D-ribose 1-diphosphate (R00190, EC 2.4.2.7). Catalysed by adenine phosphoribosyltransferase: apt.
- Adenosine <=> Adenine. Adenosine + Orthophosphate <=> Adenine + alpha-D-Ribose 1-phosphate (R01561, EC 2.4.2.1). Catalysed by purine-nucleoside/S-methyl-5'-thioadenosine phosphorylase / adenosine deaminase: Psyc_1256; purine/pyrimidine-nucleoside phosphorylase: Psyc_0059, Psyc_0820.
- Xanthine => Xanthosine 5'-phosphate. Xanthosine 5'-phosphate + Diphosphate <=> Xanthine + 5-Phospho-alpha-D-ribose 1-diphosphate (R02142, EC 2.4.2.8). Catalysed by hypoxanthine phosphoribosyltransferase: hpt.
- Xanthosine 5'-phosphate => Xanthosine. Xanthosine 5'-phosphate + H2O <=> Xanthosine + Orthophosphate (R02719, EC 3.1.3.5). Catalysed by 5'-nucleotidase: Psyc_1962; 5'/3'-nucleotidase: Psyc_0689.
- Xanthosine <=> Xanthine. Xanthosine + Orthophosphate <=> Xanthine + alpha-D-Ribose 1-phosphate (R02297, EC 2.4.2.1). Catalysed by purine/pyrimidine-nucleoside phosphorylase: Psyc_0059, Psyc_0820.
- P1,P4-Bis(5'-adenosyl)tetraphosphate => ADP. P1,P4-Bis(5'-adenosyl)tetraphosphate + H2O <=> 2 ADP (R00125, EC 3.6.1.41). Catalysed by bis(5'-nucleosyl)-tetraphosphatase (symmetrical): apaH (Psyc_0962).
- ATP => AMP. ATP + H2O <=> AMP + Diphosphate (R00087, EC 3.6.1.9). Catalysed by nucleoside triphosphate diphosphatase: Psyc_0112.
- 3',5'-Cyclic AMP => AMP. 3',5'-Cyclic AMP + H2O <=> AMP (R00191, EC 3.1.4.53). Catalysed by 3',5'-cyclic-AMP phosphodiesterase: Psyc_2036.
- Guanine => GMP. GMP + Diphosphate <=> Guanine + 5-Phospho-alpha-D-ribose 1-diphosphate (R01229, EC 2.4.2.8). Catalysed by hypoxanthine phosphoribosyltransferase: hpt.
- dGTP => dGMP. dGTP + H2O <=> dGMP + Diphosphate (R01855, EC 3.6.1.-). Catalysed by XTP/dITP diphosphohydrolase: Psyc_1939.
- dGMP <=> Deoxyguanosine. dGMP + H2O <=> Deoxyguanosine + Orthophosphate (R01968, EC 3.1.3.5). Catalysed by 5'-nucleotidase: Psyc_1962; 5'/3'-nucleotidase: Psyc_0689.
- dGMP <=> dGDP. ATP + dGMP <=> ADP + dGDP (R02090, EC 2.7.4.8). Catalysed by guanylate kinase: gmk.
- N6-Succino-2-amino-2'-deoxyadenylate => dZMP. N6-Succino-2-amino-2'-deoxyadenylate <=> dZMP + Fumarate (R12851, EC 4.3.2.2). Catalysed by adenylosuccinate lyase: purB.
- dZMP => dZDP. dZMP + ATP <=> dZDP + ADP (R12852, EC 2.7.4.8). Catalysed by guanylate kinase: gmk.
- dZDP => dZTP. dZDP + ATP <=> dZTP + ADP (R12853, EC 2.7.4.6). Catalysed by nucleoside-diphosphate kinase: ndk.
- dGTP => Deoxyguanosine. dGTP + H2O <=> Deoxyguanosine + Triphosphate (R01856, EC 3.1.5.1). Catalysed by dGTPase: dgt (Psyc_0893).
- GTP => GMP. GTP + H2O <=> GMP + Diphosphate (R00426, EC 3.6.1.9). Catalysed by nucleoside triphosphate diphosphatase: Psyc_0112.
- GTP => Guanosine 3'-diphosphate 5'-triphosphate. ATP + GTP <=> AMP + Guanosine 3'-diphosphate 5'-triphosphate (R00429, EC 2.7.6.5). Catalysed by GTP pyrophosphokinase: relA (Psyc_0343); GTP diphosphokinase / guanosine-3',5'-bis(diphosphate) 3'-diphosphatase: spoT (Psyc_1725).
- Guanosine 3'-diphosphate 5'-triphosphate <=> Guanosine 3',5'-bis(diphosphate). Guanosine 3'-diphosphate 5'-triphosphate + H2O <=> Guanosine 3',5'-bis(diphosphate) + Orthophosphate (R03409, EC 3.6.1.11, 3.6.1.40). Catalysed by exopolyphosphatase / guanosine-5'-triphosphate,3'-diphosphate pyrophosphatase: Psyc_0162.
- Guanosine 3',5'-bis(diphosphate) <=> GDP. Guanosine 3',5'-bis(diphosphate) + H2O <=> GDP + Diphosphate (R00336, EC 3.1.7.2). Catalysed by GTP diphosphokinase / guanosine-3',5'-bis(diphosphate) 3'-diphosphatase: spoT.
- IDP <=> ITP. ATP + IDP <=> ADP + ITP (R00722, EC 2.7.4.6). Catalysed by nucleoside-diphosphate kinase: ndk.
- ITP => IMP. ITP + H2O <=> IMP + Diphosphate (R00720, EC 3.6.1.66). Catalysed by XTP/dITP diphosphohydrolase: Psyc_1939; nucleoside triphosphate diphosphatase: Psyc_0112.
- XTP => Xanthosine 5'-phosphate. XTP + H2O <=> Xanthosine 5'-phosphate + Diphosphate (R02720, EC 3.6.1.66). Catalysed by XTP/dITP diphosphohydrolase: Psyc_1939.
- dIDP <=> dITP. ATP + dIDP <=> ADP + dITP (R03530, EC 2.7.4.6). Catalysed by nucleoside-diphosphate kinase: ndk.
- dITP => 2'-Deoxyinosine 5'-phosphate. dITP + H2O <=> 2'-Deoxyinosine 5'-phosphate + Diphosphate (R03531, EC 3.6.1.66). Catalysed by XTP/dITP diphosphohydrolase: Psyc_1939.
- 3'-AMP => Adenosine. 3'-AMP + H2O <=> Adenosine + Orthophosphate (R01562, EC 3.1.3.6). Catalysed by 5'/3'-nucleotidase: Psyc_0689.
- Guanosine 3'-phosphate => Guanosine. Guanosine 3'-phosphate + H2O <=> Guanosine + Orthophosphate (R02148, EC 3.1.3.6). Catalysed by 5'/3'-nucleotidase: Psyc_0689.
- Sulfate => Adenylyl sulfate. ATP + Sulfate <=> Diphosphate + Adenylyl sulfate (R00529, EC 2.7.7.4). Catalysed by sulfate adenylyltransferase: cysN (Psyc_1069).

Modules complete in this genome:
- De novo purine biosynthesis, PRPP + glutamine => IMP (M00048)
- Adenine ribonucleotide biosynthesis, IMP => ADP,ATP (M00049)
- Guanine ribonucleotide biosynthesis, IMP => GDP,GTP (M00050)
- Deoxyribonucleotide biosynthesis, ADP/GDP/CDP/UDP => dATP/dGTP/dCTP/dUTP (M00053)
- PRPP biosynthesis, ribose-5P => PRPP (M00005)
